223184.29 (emmamglass/ProbioticsAndWomensHealth): Metabolism of xenobiotics by cytochrome P450
Organism: Kocuria marina
20 reactions and 11 genes.
The model file names no subsystems; reactions are grouped by the subsystem or pathway that their identifiers have in BiGG, VMH, KEGG or MetaCyc, so a group may be only a fragment of its pathway.
The model names genes by KEGG entries, such as mdx:BTO20_12475. These are probably homologs, not this organism's own genes.

1. Trichloroethanol:NAD+ oxidoreductase, EC 1.1.1.1
   Chloral hydrate + NADH + H+ <=> Trichloroethanol + H2O + NAD  (cytosol)
   Genes: hal:VNG_2617G or mdx:BTO20_12475 or msm:MSMEG_6616 or paus:NCTC13651_01146 or ncl:C5F47_08205 or kod:HBK84_01455 or kod:HBK84_06505 or lft:FG051_08250

2. glutathione-S-transferase, EC 2.5.1.18
   2,3-Epoxyaflatoxin B1 + GSH <=> Aflatoxin B1exo-8,9-epoxide-GSH  (cytosol)
   Genes: hsi:BOX17_13615 or adn:Alide_0045 or rbd:ALSL_1589

3. 1,1-Dichloroethylene-Epoxide:Glutathione S-(Chloroepoxyethyl)Transferase [2-(S-Glutathionyl)Acetyl-Chloride-Forming], EC 2.5.1.18
   2,2-Dichlorooxirane + GSH <=> 2-(S-Glutathionyl)acetyl chloride + H+ + Cl-  (cytosol)
   Genes: hsi:BOX17_13615 or adn:Alide_0045 or rbd:ALSL_1589

4. Trichloroethene:Glutathione S-(1,2-Dichlorovinyl)Transferase, EC 2.5.1.18
   TCE + GSH <=> DCVG + H+ + Cl-  (cytosol)
   Genes: hsi:BOX17_13615 or adn:Alide_0045 or rbd:ALSL_1589

5. 2-(S-Glutathionyl)Acetyl-Chloride:Glutathione 2-(S-Glutathionyl)Acetyltransferase, EC 2.5.1.18
   GSH + 2-(S-Glutathionyl)acetyl chloride <=> 2-(S-Glutathionyl)acetyl glutathione + H+ + Cl-  (cytosol)
   Genes: hsi:BOX17_13615 or adn:Alide_0045 or rbd:ALSL_1589

6. Chloroacetyl-Chloride:Glutathione S-Chloroacetyltransferase, EC 2.5.1.18
   Chloroacetyl chloride + GSH <=> S-(2-Chloroacetyl)glutathione + H+ + Cl-  (cytosol)
   Genes: hsi:BOX17_13615 or adn:Alide_0045 or rbd:ALSL_1589

7. 1-Nitro-5-Hydroxy-6-Glutathionyl-5,6-Dihydronaphthalene Glutathione-Lyase (Epoxide-Forming), EC 2.5.1.18
   1-Nitronaphthalene-5,6-oxide + GSH <=> 1-Nitro-5-hydroxy-6-glutathionyl-5,6-dihydronaphthalene  (cytosol)
   Genes: hsi:BOX17_13615 or adn:Alide_0045 or rbd:ALSL_1589

8. 1-Nitro-7-Hydroxy-8-Glutathionyl-7,8-Dihydronaphthalene Glutathione-Lyase (Epoxide-Forming), EC 2.5.1.18
   1-Nitronaphthalene-7,8-oxide + GSH <=> 1-Nitro-7-hydroxy-8-glutathionyl-7,8-dihydronaphthalene  (cytosol)
   Genes: hsi:BOX17_13615 or adn:Alide_0045 or rbd:ALSL_1589

9. 2,3-Dihydro-2-S-Glutathionyl-3-Hydroxy Bromobenzene Glutathione-Lyase (Epoxide-Forming), EC 2.5.1.18
   Bromobenzene-2,3-oxide + GSH <=> 2,3-Dihydro-2-S-glutathionyl-3-hydroxy bromobenzene  (cytosol)
   Genes: hsi:BOX17_13615 or adn:Alide_0045 or rbd:ALSL_1589

10. 7,8-dihydro-7-hydroxy-8-S-glutathionyl-benzo[a]pyrene hydrolase, EC 2.5.1.18
   Benzo[a]pyrene-cis-7,8-dihydrodiol + GSH <=> 7,8-Dihydro-7-hydroxy-8-S-glutathionyl-benzo[a]pyrene + H2O  (cytosol)
   Genes: hsi:BOX17_13615 or adn:Alide_0045 or rbd:ALSL_1589

11. (1S)-Hydroxy-(2S)-Glutathionyl-1,2-Dihydronaphthalene Glutathione-Lyase (Epoxide-Forming), EC 2.5.1.18
   (1S,2R)-Naphthalene epoxide + GSH <=> (1S)-Hydroxy-(2S)-glutathionyl-1,2-dihydronaphthalene  (cytosol)
   Genes: hsi:BOX17_13615 or adn:Alide_0045 or rbd:ALSL_1589

12. S-(2,2-Dichloro-1-Hydroxy)Ethyl-Glutathione 2,2-Dichloroacetaldehyde-Lyase (Glutathione-Forming), EC 2.5.1.18
   2,2-Dichloroacetaldehyde + GSH <=> S-(2,2-Dichloro-1-hydroxy)ethyl glutathione  (cytosol)
   Genes: hsi:BOX17_13615 or adn:Alide_0045 or rbd:ALSL_1589

13. 4,5-Dihydro-4-Hydroxy-5-S-Glutathionyl-Benzo[A]Pyrene Glutathione-Lyase (Epoxide-Forming), EC 2.5.1.18
   Benzo[a]pyrene-4,5-oxide + GSH <=> 4,5-Dihydro-4-hydroxy-5-S-glutathionyl-benzo[a]pyrene  (cytosol)
   Genes: hsi:BOX17_13615 or adn:Alide_0045 or rbd:ALSL_1589

14. 2-Bromoacetaldehyde:Glutathione S-(Formylmethyl)Transferase, EC 2.5.1.18
   2-Bromoacetaldehyde + GSH <=> HBr + S-(Formylmethyl)glutathione + H+  (cytosol)
   Genes: hsi:BOX17_13615 or adn:Alide_0045 or rbd:ALSL_1589

15. 1,2-Dibromoethane:Glutathione Ethylenetransferase, EC 2.5.1.18
   1,2-Dibromoethane + GSH <=> Glutathione episulfonium ion + H+ + 2 HBr  (cytosol)
   Genes: hsi:BOX17_13615 or adn:Alide_0045 or rbd:ALSL_1589

16. (1R)-Glutathionyl-(2R)-Hydroxy-1,2-Dihydronaphthalene Glutathione-Lyase (Epoxide-Forming), EC 2.5.1.18
   GSH + (1S,2R)-Naphthalene epoxide <=> (1R)-Glutathionyl-(2R)-hydroxy-1,2-dihydronaphthalene  (cytosol)
   Genes: hsi:BOX17_13615 or adn:Alide_0045 or rbd:ALSL_1589

17. 3,4-Dihydro-3-Hydroxy-4-S-Glutathionyl Bromobenzene Glutathione-Lyase (Epoxide-Forming), EC 2.5.1.18
   Bromobenzene-3,4-oxide + GSH <=> 3,4-Dihydro-3-hydroxy-4-S-glutathionyl bromobenzene  (cytosol)
   Genes: hsi:BOX17_13615 or adn:Alide_0045 or rbd:ALSL_1589

18. 1-Nitro-5-Glutathionyl-6-Hydroxy-5,6-Dihydronaphthalene Glutathione-Lyase (Epoxide-Forming), EC 2.5.1.18
   GSH + 1-Nitronaphthalene-5,6-oxide <=> 1-Nitro-5-glutathionyl-6-hydroxy-5,6-dihydronaphthalene  (cytosol)
   Genes: hsi:BOX17_13615 or adn:Alide_0045 or rbd:ALSL_1589

19. (1R)-Hydroxy-(2R)-Glutathionyl-1,2-Dihydronaphthalene Glutathione-Lyase (Epoxide-Forming), EC 2.5.1.18
   (1R,2S)-Naphthalene epoxide + GSH <=> (1R)-Hydroxy-(2R)-glutathionyl-1,2-dihydronaphthalene  (cytosol)
   Genes: hsi:BOX17_13615 or adn:Alide_0045 or rbd:ALSL_1589

20. 1-Nitro-7-Glutathionyl-8-Hydroxy-7,8-Dihydronaphthalene Glutathione-Lyase (Epoxide-Forming), EC 2.5.1.18
   GSH + 1-Nitronaphthalene-7,8-oxide <=> 1-Nitro-7-glutathionyl-8-hydroxy-7,8-dihydronaphthalene  (cytosol)
   Genes: hsi:BOX17_13615 or adn:Alide_0045 or rbd:ALSL_1589

Genes: hal:VNG_2617G, mdx:BTO20_12475, msm:MSMEG_6616, paus:NCTC13651_01146, ncl:C5F47_08205, kod:HBK84_01455, kod:HBK84_06505, lft:FG051_08250, hsi:BOX17_13615, adn:Alide_0045, rbd:ALSL_1589